# Starch and sucrose metabolism - Bradyrhizobium diazoefficiens USDA 110
KEGG pathway bja00500
Organism: Bradyrhizobium diazoefficiens USDA 110 (Prokaryotes > Bacteria > Alphaproteobacteria > Bradyrhizobium)
The steps and any description are KEGG's general ones. This genome's genes are matched to them by orthology.
Class: Metabolism > Carbohydrate metabolism

Trehalose biosynthesis, D-glucose-1P => trehalose (module M00565, complete in this genome):
1. D-Glucose 1-phosphate => ADP-glucose. ATP + D-Glucose 1-phosphate <=> Diphosphate + ADP-glucose (R00948, EC 2.7.7.27). Catalysed by glucose-1-phosphate adenylyltransferase: glgC (blr6458).
2. ADP-glucose => Amylose. ADP-glucose + Amylose <=> ADP + Amylose (R02421, EC 2.4.1.21). Catalysed by starch synthase: glgA (bll2778), glgA (blr6459).
3. Amylose <=> Starch (R02110, EC 2.4.1.18). Catalysed by 1,4-alpha-glucan branching enzyme: glgB (blr6768).
4. Starch => Maltodextrin. Starch + n H2O <=> (n+1) Maltodextrin (R11261, EC 3.2.1.68). Catalysed by isoamylase: glgX (blr6769).
5. Maltodextrin <=> 1-alpha-D-[(1->4)-alpha-D-Glucosyl](n-1)-alpha-D-glucopyranoside (R01824, EC 5.4.99.15). Catalysed by (1->4)-alpha-D-glucan 1-alpha-D-glucosylmutase: blr6771.
6. 1-alpha-D-[(1->4)-alpha-D-Glucosyl](n-1)-alpha-D-glucopyranoside => alpha,alpha-Trehalose. 1-alpha-D-[(1->4)-alpha-D-Glucosyl](n-1)-alpha-D-glucopyranoside + H2O <=> alpha,alpha-Trehalose + Maltodextrin (R11256, EC 3.2.1.141). Catalysed by maltooligosyltrehalose trehalohydrolase: blr6770.

Glycogen degradation, glycogen => glucose-6P (module M00855, partly present):
1. Starch => D-Glucose 1-phosphate. Starch + Orthophosphate <=> Amylose + D-Glucose 1-phosphate (R02111, EC 2.4.1.1). Catalysed by glycogen phosphorylase: glgP (blr8139); 4-alpha-glucanotransferase: bll6765.
2. D-Glucose 1-phosphate <=> D-Glucose 6-phosphate (R08639, EC 5.4.2.2). Catalysed by phosphoglucomutase: celB (blr2389); phosphomannomutase / phosphoglucomutase: bll8126.

Further reactions:
* D-Glucose 1-phosphate => UDP-glucose. UTP + D-Glucose 1-phosphate <=> Diphosphate + UDP-glucose (R00289, EC 2.7.7.9). Catalysed by UTP--glucose-1-phosphate uridylyltransferase: exoN (blr1499).
* D-Glucose 1-phosphate => CDP-glucose. CTP + D-Glucose 1-phosphate <=> Diphosphate + CDP-glucose (R00956, EC 2.7.7.33). Catalysed by glucose-1-phosphate cytidylyltransferase: bll5980.
* D-Glucose => D-Glucose 6-phosphate. ATP + D-Glucose <=> ADP + D-Glucose 6-phosphate (R00299, EC 2.7.1.2). Catalysed by glucokinase: blr4550, glk (blr4658).
* D-Glucose 6-phosphate <=> D-Fructose 6-phosphate (R00771, EC 5.3.1.9). Catalysed by transaldolase / glucose-6-phosphate isomerase: blr6758.
* UDP-glucose + D-Glucose 6-phosphate => alpha,alpha'-Trehalose 6-phosphate. UDP-glucose + alpha-D-Glucose 6-phosphate <=> UDP + alpha,alpha'-Trehalose 6-phosphate (R02737, EC 2.4.1.15). Catalysed by trehalose 6-phosphate synthase: otsA (bll0322).
* alpha,alpha'-Trehalose 6-phosphate => alpha,alpha-Trehalose. alpha,alpha'-Trehalose 6-phosphate + H2O <=> alpha,alpha-Trehalose + Orthophosphate (R02778, EC 3.1.3.12). Catalysed by trehalose 6-phosphate phosphatase: otsB (bll0323).
* alpha-Maltose 1-phosphate => Amylose. alpha-Maltose 1-phosphate + Amylose(n) <=> Orthophosphate + Amylose(n+2) (R09994, EC 2.4.99.16). Catalysed by starch synthase (maltosyl-transferring): blr6766.
* Cellobiose => D-Glucose. Cellobiose + H2O <=> 2 D-Glucose (R00306, EC 3.2.1.21). Catalysed by beta-glucosidase: bgl (blr1365), bll6177, blr4657.
* Cellulose => Cellodextrin. Cellulose + H2O <=> Cellulose + Cellodextrin (R11307, EC 3.2.1.4). Catalysed by endoglucanase: blr3367.
* Cellodextrin => Cellobiose + D-Glucose. Cellodextrin + (n-2) H2O <=> (n-2) D-Glucose + Cellobiose (R02887, EC 3.2.1.21). Catalysed by beta-glucosidase: bgl, bll6177, blr4657.
* Cellodextrin <=> Cellobiose (R11308, EC 3.2.1.4). Catalysed by endoglucanase: blr3367.
* Starch <=> Dextrin + Maltose (R02112, EC 3.2.1.1). Catalysed by maltose alpha-D-glucosyltransferase / alpha-amylase: blr6767, bll0902.
* Maltose => D-Glucose. Maltose + H2O <=> 2 D-Glucose (R00028, EC 3.2.1.20). Catalysed by alpha-glucosidase: aglA (blr0901).
* Maltose <=> alpha,alpha-Trehalose (R01557, EC 5.4.99.16). Catalysed by maltose alpha-D-glucosyltransferase / alpha-amylase: blr6767, bll0902.
* Maltose => D-Glucose + Amylose. Amylose + n D-Glucose <=> n Maltose (R05196, EC 2.4.1.25). Catalysed by 4-alpha-glucanotransferase: bll6765.
* Maltodextrin => Maltose. Maltodextrin + H2O <=> Maltose (R11262, EC 3.2.1.1). Catalysed by maltose alpha-D-glucosyltransferase / alpha-amylase: blr6767, bll0902.
* Sucrose => D-Glucose + D-Fructose. Sucrose + H2O <=> D-Fructose + D-Glucose (R00801, EC 3.2.1.20). Catalysed by alpha-glucosidase: aglA.
* D-Fructose => D-Fructose 6-phosphate. ATP + D-Fructose <=> ADP + D-Fructose 6-phosphate (R00760, EC 2.7.1.4). Catalysed by fructokinase: blr3227.
* beta-D-Glucoside => D-Glucose. beta-D-Glucoside + H2O <=> D-Glucose + ROH (R03527, EC 3.2.1.21). Catalysed by beta-glucosidase: bgl, bll6177, blr4657.

Modules complete in this genome:
* Trehalose biosynthesis, D-glucose-1P => trehalose (M00565)
* Glycogen biosynthesis, glucose-1P => glycogen/starch (M00854)
